A6JQA4
Organism: Rattus norvegicus (translated from human by orthology)
Identifier: A6JQA4

Regulation collected from pathway and interaction resources:
- Prkdc activates A6JQA4 [PhosphoSite, RLIMS-P, SIGNOR, Sparser, iPTMnet; PMID 22815474, 23830194]
- A6J4J4 acts on A6JQA4 [SPIKE; PMID 17525332]
- Foxp3 regulates transcription of A6JQA4 [HTRIdb; PMID 20554955]
- Binding partners, no direction known: Supv3l1 [HINT, IntAct; PMID 19509288, 33961781]